# Chromatin organisation > histone chaperone activities

Organism: Aquilegia oxysepala
Source: MapMan bin assignment (PLAZA 5.0)

Chromatin organisation > histone chaperone activities > CAF1 histone chaperone complex (5):
Aqoxy1G01573, Aqoxy2G04154, Aqoxy5G01827, Aqoxy5G02178, Aqoxy7G01209

Chromatin organisation > histone chaperone activities > FACT histone chaperone complex (6):
Aqoxy3G00239, Aqoxy3G03281, Aqoxy3G03302, Aqoxy2G01354, Aqoxy5G02766, Aqoxy5G01998

Chromatin organisation > histone chaperone activities > HIRA histone chaperone complex (6):
Aqoxy2G01263, Aqoxy2G01563, Aqoxy2G02388, Aqoxy4G02822, Aqoxy5G02381, Aqoxy7G03955

Chromatin organisation > histone chaperone activities > histone chaperone (ASF1) (1):
Aqoxy3G03986

Chromatin organisation > histone chaperone activities > histone chaperone (NASP) (1):
Aqoxy5G01748

Chromatin organisation > histone chaperone activities > histone chaperone (NAP) (2):
Aqoxy7G01189, Aqoxy4G00693

Chromatin organisation > histone chaperone activities > histone chaperone (NRP) (2):
Aqoxy3G00671 Aqoxy3G03360

Identifier: 12.2
Parent bin: Chromatin organisation
Child terms with annotated genes: Chromatin organisation > histone chaperone activities > CAF1 histone chaperone complex (5); Chromatin organisation > histone chaperone activities > FACT histone chaperone complex (6); Chromatin organisation > histone chaperone activities > HIRA histone chaperone complex (6); Chromatin organisation > histone chaperone activities > histone chaperone (ASF1) (1); Chromatin organisation > histone chaperone activities > histone chaperone (NASP) (1); Chromatin organisation > histone chaperone activities > histone chaperone (NAP) (2); Chromatin organisation > histone chaperone activities > histone chaperone (NRP) (2)
